One subsystem of Lyngbya_sp__PCC_8106_net_KBase_model (jackmeersman/ComputationalBiologyResearch), a genome-scale metabolic model of Lyngbya sp. PCC 8106: 12 reactions and 12 genes.
The model file names no subsystems; reactions are grouped by the subsystem or pathway that their identifiers have in BiGG, VMH, KEGG or MetaCyc, so a group may be only a fragment of its pathway.

1. maltose glucohydrolase, EC 3.2.1.20
   H2O + Maltose => 2 D-Glucose  (cytosol_0)
   Genes: kb|g.761.peg.4652

2. Amylomaltase (maltotetraose), EC 2.4.1.25, 2.4.1.8, 3.2.1.20
   Maltose + Maltotetraose <=> D-Glucose + Maltopentaose  (cytosol_0)
   Genes: kb|g.761.peg.743 or kb|g.761.peg.1573

3. Amylomaltase (maltopentaose), EC 2.4.1.25, 2.4.1.8, 3.2.1.20
   Maltose + Maltopentaose <=> D-Glucose + Maltohexaose  (cytosol_0)
   Genes: kb|g.761.peg.743 or kb|g.761.peg.1573

4. Amylomaltase (maltotriose), EC 2.4.1.25, 2.4.1.8, 3.2.1.20
   Maltose + Amylotriose <=> D-Glucose + Maltotetraose  (cytosol_0)
   Genes: kb|g.761.peg.1573 or kb|g.761.peg.743

5. Maltose alpha-D-glucosylmutase, EC 5.4.99.16
   Maltose <=> TRHL  (cytosol_0)
   Genes: kb|g.761.peg.1722

6. cellobiose glucohydrolase, EC 3.2.1.21
   H2O + CELB => 2 beta-D-Glucose  (cytosol_0)
   Genes: kb|g.761.peg.3128

7. beta-D-Glucose 1-phosphate 1,6-phosphomutase, EC 5.4.2.6
   beta-D-Glucose 1-phosphate <=> beta-D-Glucose 6-phosphate  (cytosol_0)
   Genes: ((kb|g.761.peg.754 or kb|g.761.peg.2154)) or ((kb|g.761.peg.754 or kb|g.761.peg.2154))

8. cellobiose glucohydrolase, EC 3.2.1.21, 3.2.1.74
   H2O + CELB => 2 D-Glucose  (cytosol_0)
   Genes: kb|g.761.peg.3128

9. sucrose phosphate alpha D glucosyltransferase, EC 2.4.1.7
   Phosphate + Sucrose <=> D-Fructose + Glucose-1-phosphate  (cytosol_0)
   Genes: kb|g.761.peg.3803 or kb|g.761.peg.1988

10. ATP alpha D glucose 1 phosphate adenylyltransferase, EC 2.7.7.27
   ATP + Glucose-1-phosphate <=> PPi + ADPglucose  (cytosol_0)
   Genes: kb|g.761.peg.3131

11. 3 phospho D glyceroyl phosphate alpha D glucose 1 phosphate 6 phosphotransferase, EC 2.7.1.106
   H+ + Glucose-1-phosphate + 1,3-Bisphospho-D-glycerate <=> 3-Phosphoglycerate + alpha-D-glucose-1,6-biphosphate  (cytosol_0)
   Genes: kb|g.761.peg.1671

12. CTP alpha D glucose 1 phosphate cytidylyltransferase, EC 2.7.7.33
   CTP + Glucose-1-phosphate <=> PPi + CDP-glucose  (cytosol_0)
   Genes: kb|g.761.peg.5494

Subsystem: Starch and sucrose metabolism